MapMan bin: Phytohormone action > cytokinin > perception and signal transduction > A-type ARR response negative regulator
Species: Solanum lycopersicum
Database: MapMan bin assignment (PLAZA 5.0)
Identifier: 11.4.2.5
Parent bin: Phytohormone action > cytokinin > perception and signal transduction

Genes assigned to this bin (7):
LOC101248398, Solyc06g048930.4, LOC101244285, LOC101260711, LOC101265701, LOC101247174, LOC101248058
